Target: Egr1
Organism: Rattus norvegicus (translated from human by orthology)
Identifier: P08154
Protein name: Early growth response protein 1

Regulation collected from pathway and interaction resources:
1. Phosphorylation at Ser351 by Csnk2a1 [SIGNOR; PMID 8662759]
2. Phosphorylation at Thr364 by Csnk2a1 [SIGNOR; PMID 8662759]
3. Phosphorylation at Thr491 by Csnk2a1 [SIGNOR; PMID 8662759]